Glycerophospholipid metabolism in Halosimplex pelagicum

Class: Membrane lipid metabolism. Proteins placed by automatic annotation (unreviewed entries).

Member: sn-glycerol-1-phosphate dehydrogenase (EC 1.1.1.261). Genes: egsA (HZS54_09400, A0A7D5P670)
  sn-glycerol 1-phosphate + NAD(+) = dihydroxyacetone phosphate + NADH + H(+) [RHEA:21412]
  sn-glycerol 1-phosphate + NADP(+) = dihydroxyacetone phosphate + NADPH + H(+) [RHEA:21416]
Member: phosphoglycerol geranylgeranyltransferase (EC 2.5.1.41). Genes: HZS54_09880 (A0A7D5TCB7)
  sn-glycerol 1-phosphate + (2E,6E,10E)-geranylgeranyl diphosphate = sn-3-O-(geranylgeranyl)glycerol 1-phosphate + diphosphate [RHEA:23404]
Member: CDP-2,3-bis-(O-geranylgeranyl)-sn-glycerol synthase (EC 2.7.7.67). Genes: carS (HZS54_07860, A0A7D5P8Q8)
  2,3-bis-O-(geranylgeranyl)-sn-glycerol 1-phosphate + CTP + H(+) = CDP-2,3-bis-O-(geranylgeranyl)-sn-glycerol + diphosphate [RHEA:25690]
